L-tryptophan biosynthesis in secondary endosymbiont of Ctenarytaina eucalypti

Class: Amino-acid biosynthesis. Proteins placed by automatic annotation (unreviewed entries).

Sub-pathway: L-tryptophan from chorismate
Step 2 of 5: anthranilate phosphoribosyltransferase (EC 2.4.2.18). Genes: trpD (A359_07560, J3VT33)
  N-(5-phospho-beta-D-ribosyl)anthranilate + diphosphate = 5-phospho-alpha-D-ribose 1-diphosphate + anthranilate [RHEA:11768]
Step 4 of 5: indole-3-glycerol-phosphate synthase (EC 4.1.1.48); phosphoribosylanthranilate isomerase (EC 5.3.1.24). Genes: trpF (A359_07570, J3TFR1)
  1-(2-carboxyphenylamino)-1-deoxy-D-ribulose 5-phosphate + H(+) = (1S,2R)-1-C-(indol-3-yl)glycerol 3-phosphate + CO2 + H2O [RHEA:23476]
  N-(5-phospho-beta-D-ribosyl)anthranilate = 1-(2-carboxyphenylamino)-1-deoxy-D-ribulose 5-phosphate [RHEA:21540]
Step 5 of 5: tryptophan synthase (EC 4.2.1.20). Genes: trpB (A359_07580, J3YSC4), trpA (A359_07590, J3Z4B3)
  (1S,2R)-1-C-(indol-3-yl)glycerol 3-phosphate + L-serine = D-glyceraldehyde 3-phosphate + L-tryptophan + H2O [RHEA:10532]
